Organism: Brachypodium distachyon
Source: MapMan bin assignment (PLAZA 5.0)

Cytosolic (24):
LOC100821392, LOC100821809, LOC100821914, LOC100822422, LOC100822858, LOC100823647, LOC100825584, LOC100828068, LOC100832935, LOC100833293, LOC100833891, LOC100834031, LOC100836623, LOC100837748, LOC100837912, LOC100839985, LOC100842850, LOC100843479, LOC100843785, LOC100844007, LOC100844561, LOC100845915, LOC100846104, LOC100846583

Methylglyoxal degradation (8):
LOC100825073, LOC100831277, LOC100832703, LOC100834649, LOC100838011, LOC100839008, LOC100839089, LOC100841497

MapMan bin: Cellular respiration > glycolysis
Identifier: 2.1
Parent bin: Cellular respiration
Child terms with annotated genes: Cellular respiration > glycolysis > cytosolic glycolysis (24); Cellular respiration > glycolysis > methylglyoxal degradation (8)
